Iron-sulfur cluster biosynthesis in Clavispora lusitaniae ATCC 42720

Class: Cofactor biosynthesis. Proteins placed by automatic annotation (unreviewed entries).

Other members. Genes: CLUG_02445 (C4Y473)
